One subsystem of 16bestgem Undaria pinnatifida, a genome-scale metabolic model of Undaria pinnatifida: 5 reactions and 11 genes.

1. ATP:1D-myo-inositol-1,3,4-trisphosphate 6-phosphotransferase
   D-myo-inositol (1,3,4)-trisphosphate + ATP -> H+ + D-myo-inositol (1,3,4,6)-tetrakisphosphate + ADP  (cytosol)
   Genes: (UNPIN0039CG0190) or (UNPIN1244CG0030 and UNPIN2894CG0010) or (UNPIN3739CG0010 and UNPIN1067CG0020)

2. ATP:1D-myo-inositol-1,3,4,6-tetrakisphosphate 5-phosphotransferase
   D-myo-inositol (1,3,4,6)-tetrakisphosphate + ATP -> H+ + D-myo-inositol 1,3,4,5,6-pentakisphosphate + ADP  (cytosol)
   Genes: UNPIN0732CG0070 and UNPIN1205CG0040

3. ATP:1D-myo-inositol 1,3,4,5,6-pentakisphosphate 2-phosphotransferase
   ATP + D-myo-inositol 1,3,4,5,6-pentakisphosphate -> ADP + phytate + H+  (cytosol)
   Genes: (UNPIN1482CG0010 and UNPIN2156CG0010 and UNPIN2469CG0020) or (UNPIN2156CG0010) or (UNPIN0364CG0150) or (UNPIN1482CG0010 and UNPIN2469CG0020)

4. ATP:1D-myo-inositol-1,3,4-trisphosphate 5-phosphotransferase
   D-myo-inositol (1,3,4)-trisphosphate + ATP <-> H+ + D-myo-inositol (1,3,4,5)-tetrakisphosphate + ADP  (cytosol)
   Genes: (UNPIN0039CG0190) or (UNPIN1244CG0030 and UNPIN2894CG0010) or (UNPIN3739CG0010 and UNPIN1067CG0020)

5. inositol-1,3,4,5-triphosphate 6-kinase, nucleus
   D-myo-inositol (1,3,4,5)-tetrakisphosphate + ATP -> H+ + D-myo-inositol 1,3,4,5,6-pentakisphosphate + ADP  (cytosol)
   Genes: UNPIN0732CG0070 and UNPIN1205CG0040

Genes: UNPIN0039CG0190, UNPIN1244CG0030, UNPIN2894CG0010, UNPIN3739CG0010, UNPIN1067CG0020, UNPIN0732CG0070, UNPIN1205CG0040, UNPIN1482CG0010, UNPIN2156CG0010, UNPIN2469CG0020, UNPIN0364CG0150

Subsystem: 1D-myo-inositol hexakisphosphate biosynthesis V (from Ins(1,3,4)P3)